Glycerol degradation via glycerol kinase pathway in Lentithecium fluviatile CBS 122367

Class: Polyol metabolism. Proteins placed by automatic annotation (unreviewed entries).

Other members. Genes: K458DRAFT_317517 (A0A6G1IJM3)
